# Protein homeostasis > ubiquitin-proteasome system > ubiquitin-fold protein deconjugation > UFM deconjugation > UFM1-specific protease

Organism: Carpinus fangiana
Source: MapMan bin assignment (PLAZA 5.0)

Genes assigned to this bin (1):
- Cfa018908

Identifier: 19.2.3.4.1
Parent bin: Protein homeostasis > ubiquitin-proteasome system > ubiquitin-fold protein deconjugation > UFM deconjugation
